Glycogen biosynthesis in Pogona vitticeps

Class: Glycan biosynthesis. Proteins placed by automatic annotation (unreviewed entries).

Member: glycogen(starch) synthase (EC 2.4.1.11). Genes: GYS1 (A0A6J0TLP2), GYS2 (A0A6J0U9P3)
  [(1->4)-alpha-D-glucosyl](n) + UDP-alpha-D-glucose = [(1->4)-alpha-D-glucosyl](n+1) + UDP + H(+) [RHEA:18549]
Member: UTP--glucose-1-phosphate uridylyltransferase (EC 2.7.7.9). Genes: UGP2 (A0A6J0UE88)
  alpha-D-glucose 1-phosphate + UTP + H(+) = UDP-alpha-D-glucose + diphosphate [RHEA:19889]
